# VLDLR
Organism: Homo sapiens
Evidence: text mining, prediction, high-throughput screens or automatic expansion of pathway diagrams; not curated as such by hand
Identifier: P98155
Protein name: Very low-density lipoprotein receptor

Text-mined or predicted regulation:
HIF1A (Hypoxia-inducible factor 1-alpha) induces transcription of VLDLR [ExTRI; PMID 21670500, 21970364]
CEBPB (CCAAT/enhancer-binding protein beta) induces transcription of VLDLR [ExTRI; PMID 10064725]
CEBPG (CCAAT/enhancer-binding protein gamma) induces transcription of VLDLR [ExTRI; PMID 10064725]
NFYA (Nuclear transcription factor Y subunit alpha) induces transcription of VLDLR [ExTRI; PMID 10064725]
SP1 (Transcription factor Sp1) induces transcription of VLDLR [ExTRI; PMID 23811271]
Transcription factors without a cited paper, each regulates transcription of VLDLR: ATF4 [HOCOMOCO, ReMap, DoRothEA confidence C]; CTCF, E2F1, ESR1, ETS1, FOS, FOXA1, GATA2, GATA3, HNF4A, MITF, STAT1, TFAP2C [PAZAR, DoRothEA confidence D]; KMT2A, MAFB, PDX1, RARA, ZNF217 [ReMap, DoRothEA confidence D]